Solute transport > porins > outer membrane porin (OEP23)
Lupinus albus, MapMan bin assignment (PLAZA 5.0)

Identifier: 24.4.3
Parent bin: Solute transport > porins

Genes assigned to this bin (1):
- Lalb_Chr05g0229721
